MapMan bin: Multi-process regulation > circadian clock system > morning element regulation
Species: Beta vulgaris
Database: MapMan bin assignment (PLAZA 5.0)
Identifier: 27.1.5
Parent bin: Multi-process regulation > circadian clock system
Child terms with annotated genes: Multi-process regulation > circadian clock system > morning element regulation > activation factor (LWD) (1); Multi-process regulation > circadian clock system > morning element regulation > activation factor (TCP20) (2); Multi-process regulation > circadian clock system > morning element regulation > repression factor (CHE) (1)

Multi-process regulation > circadian clock system > morning element regulation > activation factor (LWD) (1):
EL10Ac6g13911

Multi-process regulation > circadian clock system > morning element regulation > activation factor (TCP20) (2):
EL10Ac6g13542 EL10Ac6g15439

Multi-process regulation > circadian clock system > morning element regulation > repression factor (CHE) (1):
EL10Ac9g22977
